Cholesterol biosynthesis in Poecilia formosa

Class: Steroid biosynthesis. Proteins placed by automatic annotation (unreviewed entries).

Member: Delta(14)-sterol reductase (EC 1.3.1.70). Genes: ENSPFOG00000018968.2 (A0A087YM31)
  4,4-dimethyl-5alpha-cholesta-8,24-dien-3beta-ol + NADP(+) = 4,4-dimethyl-5alpha-cholesta-8,14,24-trien-3beta-ol + NADPH + H(+) [RHEA:18561]
  5alpha-cholest-8,14-dien-3beta-ol + NADPH + H(+) = 5alpha-cholest-8-en-3beta-ol + NADP(+) [RHEA:46456]
  4,4-dimethyl-8,14-cholestadien-3beta-ol + NADPH + H(+) = 4,4-dimethyl-5alpha-cholest-8-en-3beta-ol + NADP(+) [RHEA:46812]
Member: diphosphomevalonate decarboxylase (EC 4.1.1.33). Genes: ENSPFOG00000017816.2 (A0A087YIQ6)
  (R)-5-diphosphomevalonate + ATP = isopentenyl diphosphate + ADP + CO2 + phosphate [RHEA:23732]
Member: 7-dehydrocholesterol reductase (EC 1.3.1.21). Genes: ENSPFOG00000007152.1 (A0A087XN24)
  cholesterol + NADP(+) = 7-dehydrocholesterol + NADPH + H(+) [RHEA:23984]
  7-dehydrodesmosterol + NADPH + H(+) = desmosterol + NADP(+) [RHEA:46740]
